Oxidative phosphorylation - Cornus florida (flowering dogwood)
KEGG pathway cflo00190
Organism: Cornus florida (flowering dogwood) (Eukaryotes > Plants > Eudicots > Dogwood family)
The steps and any description are KEGG's general ones. This genome's genes are matched to them by orthology.
Only part of this genome's gene assignments is listed here.
Class: Metabolism > Energy metabolism

[Reactions]
- Ubiquinone + NADH + H+ => Ubiquinol + NAD+. Ubiquinone + NADH + H+ + 4 H+ <=> Ubiquinol + NAD+ + 4 H+ (R11945, EC 7.1.1.2). Catalysed by NADH-ubiquinone oxidoreductase chain 6: 132290988; NADH dehydrogenase (ubiquinone) Fe-S protein 1: 132266389; NADH dehydrogenase (ubiquinone) flavoprotein 1: 132276998; NADH dehydrogenase (ubiquinone) flavoprotein 2: 132268997; NAD(P)H-quinone oxidoreductase subunit 4: 132291097.

[Other genes on the map]
- 132300354: ubiquinol-cytochrome c reductase subunit 6 [K00416]
- 132308281: F-type H+-transporting ATPase subunit gamma [K02115]
- 132291006: F-type H+-transporting ATPase subunit a [K02126]
- 132292859: ATP synthase subunit alpha, mitochondrial [K02132]
- 132284578: F-type H+-transporting ATPase subunit epsilon [K02135]
- 132282336: F-type H+-transporting ATPase subunit gamma [K02136]
- 132306993: F-type H+-transporting ATPase subunit d [K02138]
- 132271064: V-type H+-transporting ATPase subunit G [K02152]
- 132269312: cytochrome c oxidase subunit 3 [K02262]
- 132279571: cytochrome c oxidase subunit 6b [K02267]
- 132284296: V-type proton ATPase subunit c''1 [K03661]
- 132287023: NADH dehydrogenase (ubiquinone) Fe-S protein 4 [K03937]
- 132277814: NADH dehydrogenase (ubiquinone) 1 alpha subcomplex subunit 2 [K03946]
- 132312678: NADH dehydrogenase (ubiquinone) 1 alpha subcomplex subunit 5 [K03949]
- 132275224: NADH dehydrogenase [ubiquinone] 1 alpha subcomplex subunit 8-B-like [K03952]
- 132279054: NADH dehydrogenase [ubiquinone] 1 alpha subcomplex subunit 8-B-like isoform X1 [K03952]
- 132306696: NADH dehydrogenase (ubiquinone) 1 alpha subcomplex subunit 9 [K03953]
- 132283949: NADH dehydrogenase (ubiquinone) 1 beta subcomplex subunit 10 [K03966]
- 132312864: NADH dehydrogenase (ubiquinone) 1 alpha subcomplex subunit 12 [K11352]
- 132274914: NADH dehydrogenase (ubiquinone) 1 alpha subcomplex subunit 13 [K11353]
